MapMan bin: Carbohydrate metabolism > nucleotide sugar biosynthesis > GDP-L-fucose biosynthesis
Species: Ananas comosus
Database: MapMan bin assignment (PLAZA 5.0)
Identifier: 3.13.2
Parent bin: Carbohydrate metabolism > nucleotide sugar biosynthesis
Child terms with annotated genes: Carbohydrate metabolism > nucleotide sugar biosynthesis > GDP-L-fucose biosynthesis > de novo biosynthesis (2); Carbohydrate metabolism > nucleotide sugar biosynthesis > GDP-L-fucose biosynthesis > salvage biosynthesis (1)

Carbohydrate metabolism > nucleotide sugar biosynthesis > GDP-L-fucose biosynthesis > de novo biosynthesis (2):
- Aco008227
- Aco025405

Carbohydrate metabolism > nucleotide sugar biosynthesis > GDP-L-fucose biosynthesis > salvage biosynthesis (1):
Aco015593
